Organism: Mus musculus (translated from human by orthology)

Regulation collected from pathway and interaction resources:
- Foxp3 (Forkhead box protein P3) regulates transcription of [this gene product] [HTRIdb; PMID 20554955]

Target: Proser1
Identifier: Q5PRE5
Protein name: Proline and serine-rich protein 1